Pinene, camphor and geraniol degradation - Svornostia abyssi
KEGG pathway pbaj00907
Organism: Svornostia abyssi (Prokaryotes > Bacteria > Actinomycetota > Svornostia)
Projected from a reference pathway through KEGG orthologs, so not all of it need apply to this organism.
Class: Metabolism > Metabolism of terpenoids and polyketides

[Reactions]
  3-Hydroxy-3-(4-methylpent-3-en-1-yl)glutaryl-CoA => 7-Methyl-3-oxo-6-octenoyl-CoA. 3-Hydroxy-3-(4-methylpent-3-en-1-yl)glutaryl-CoA <=> 7-Methyl-3-oxo-6-octenoyl-CoA + Acetate (R08090, EC 4.1.3.4). Catalysed by hydroxymethylglutaryl-CoA lyase: LRS13_14390.
  7-Methyl-3-oxo-6-octenoyl-CoA => 5-Methylhex-4-enoyl-CoA. 7-Methyl-3-oxo-6-octenoyl-CoA + CoA <=> 5-Methylhex-4-enoyl-CoA + Acetyl-CoA (R08091, EC 2.3.1.16). Catalysed by acetyl-CoA acyltransferase: LRS13_06410.
  (2E)-5-Methylhexa-2,4-dienoyl-CoA => 3-Hydroxy-5-methylhex-4-enoyl-CoA. (2E)-5-Methylhexa-2,4-dienoyl-CoA + H2O <=> 3-Hydroxy-5-methylhex-4-enoyl-CoA (R08093, EC 4.2.1.17). Catalysed by enoyl-CoA hydratase: LRS13_24330; 3-hydroxyacyl-CoA dehydrogenase / enoyl-CoA hydratase / 3-hydroxybutyryl-CoA epimerase: LRS13_00380, LRS13_03310.
  3-Hydroxy-5-methylhex-4-enoyl-CoA => 5-Methyl-3-oxo-4-hexenoyl-CoA. 3-Hydroxy-5-methylhex-4-enoyl-CoA + NAD+ <=> 5-Methyl-3-oxo-4-hexenoyl-CoA + NADH + H+ (R08094, EC 1.1.1.35). Catalysed by 3-hydroxyacyl-CoA dehydrogenase / enoyl-CoA hydratase / 3-hydroxybutyryl-CoA epimerase: LRS13_00380, LRS13_03310.
  5-Methyl-3-oxo-4-hexenoyl-CoA => 3-Methylcrotonyl-CoA. 5-Methyl-3-oxo-4-hexenoyl-CoA + CoA <=> 3-Methylcrotonyl-CoA + Acetyl-CoA (R08095, EC 2.3.1.16). Catalysed by acetyl-CoA acyltransferase: LRS13_06410.
  cis-2-Methyl-5-isopropylhexa-2,5-dienoyl-CoA => 3-Hydroxy-2,6-dimethyl-5-methylene-heptanoyl-CoA. cis-2-Methyl-5-isopropylhexa-2,5-dienoyl-CoA + H2O <=> 3-Hydroxy-2,6-dimethyl-5-methylene-heptanoyl-CoA (R06411, EC 4.2.1.17). Catalysed by enoyl-CoA hydratase: LRS13_24330; 3-hydroxyacyl-CoA dehydrogenase / enoyl-CoA hydratase / 3-hydroxybutyryl-CoA epimerase: LRS13_00380, LRS13_03310.
  trans-2-Methyl-5-isopropylhexa-2,5-dienoyl-CoA => 3-Hydroxy-2,6-dimethyl-5-methylene-heptanoyl-CoA. trans-2-Methyl-5-isopropylhexa-2,5-dienoyl-CoA + H2O <=> 3-Hydroxy-2,6-dimethyl-5-methylene-heptanoyl-CoA (R06412, EC 4.2.1.17). Catalysed by enoyl-CoA hydratase: LRS13_24330; 3-hydroxyacyl-CoA dehydrogenase / enoyl-CoA hydratase / 3-hydroxybutyryl-CoA epimerase: LRS13_00380, LRS13_03310.
  Links (R)-(+)-Citronellal and Citronellate. (R)-(+)-Citronellal + NAD+ + H2O <=> Citronellate + NADH + H+ (R08087, EC 1.2.1.-). Catalysed by citronellol/citronellal dehydrogenase: LRS13_08935, LRS13_12070.
  Citronellyl-CoA => Geranoyl-CoA. Citronellyl-CoA + Acceptor <=> Geranoyl-CoA + Reduced acceptor (R08089, EC 1.3.99.-). Catalysed by citronellyl-CoA dehydrogenase: LRS13_23335.
  Links (S)-(-)-Citronellal and Citronellate. (S)-(-)-Citronellal + NAD+ + H2O <=> Citronellate + NADH + H+ (R08096, EC 1.2.1.-). Catalysed by citronellol/citronellal dehydrogenase: LRS13_08935, LRS13_12070.
  Links beta-Citronellol and (R)-(+)-Citronellal. beta-Citronellol + NAD+ <=> (R)-(+)-Citronellal + NADH + H+ (R10125, EC 1.1.1.-). Catalysed by citronellol/citronellal dehydrogenase: LRS13_08935, LRS13_12070.
  Links (-)-Citronellol and (S)-(-)-Citronellal. (-)-Citronellol + NAD+ <=> (S)-(-)-Citronellal + NADH + H+ (R10126, EC 1.1.1.-). Catalysed by citronellol/citronellal dehydrogenase: LRS13_08935, LRS13_12070.
